Organism: Digitaria exilis
Source: MapMan bin assignment (PLAZA 5.0)

Genes assigned to this bin (4):
Dexi4A01G0022980, Dexi4A01G0022990, Dexi4B01G0022490, Dexi4B01G0022500

MapMan bin: Cell cycle organisation > mitosis and meiosis > meiotic recombination > meiotic double strand break initiation > meiotic topoisomerase-VI complex > component b/MTOP6b
Identifier: 13.3.5.2.1.2
Parent bin: Cell cycle organisation > mitosis and meiosis > meiotic recombination > meiotic double strand break initiation > meiotic topoisomerase-VI complex
